Organism: Jeotgalibaca ciconiae. Proteins placed by automatic annotation (unreviewed entries).

Sub-pathway: 5-phospho-alpha-D-ribose 1-diphosphate from D-ribose 5-phosphate (route I)
Step 1 of 1: ribose-phosphate diphosphokinase (EC 2.7.6.1). Genes: prs (EJN90_03695, A0A3Q9BMK0), prs (EJN90_00205, A0A3S9H782)
  D-ribose 5-phosphate + ATP = 5-phospho-alpha-D-ribose 1-diphosphate + AMP + H(+) [RHEA:15609]

Not placed at a step:
Member: phosphopentomutase (EC 5.4.2.7). Genes: deoB (EJN90_11940, A0A3S9HD37)
  2-deoxy-alpha-D-ribose 1-phosphate = 2-deoxy-D-ribose 5-phosphate [RHEA:27658]
  alpha-D-ribose 1-phosphate = D-ribose 5-phosphate [RHEA:18793]

Pathway: 5-phospho-alpha-D-ribose 1-diphosphate biosynthesis (metabolic intermediate biosynthesis) in Jeotgalibaca ciconiae.
